L-leucine biosynthesis in Eubacterium uniforme

Class: Amino-acid biosynthesis. Proteins placed by automatic annotation (unreviewed entries).

Sub-pathway: L-leucine from 3-methyl-2-oxobutanoate
Step 1 of 4: 2-isopropylmalate synthase (EC 2.3.3.13). Genes: leuA (SAMN02745111_01339, A0A1T4VNU1)
  3-methyl-2-oxobutanoate + acetyl-CoA + H2O = (2S)-2-isopropylmalate + CoA + H(+) [RHEA:21524]
Step 2 of 4: 3-isopropylmalate dehydratase (EC 4.2.1.33). Genes: leuD (SAMN02745111_02224, A0A1T4W2Y5), leuC (SAMN02745111_02223, A0A1T4W4F9)
  (2R,3S)-3-isopropylmalate = (2S)-2-isopropylmalate [RHEA:32287]
Step 3 of 4: 3-isopropylmalate dehydrogenase (EC 1.1.1.85). Genes: leuB (SAMN02745111_00019, A0A1T4V3K3)
  (2R,3S)-3-isopropylmalate + NAD(+) = 4-methyl-2-oxopentanoate + CO2 + NADH [RHEA:32271]
Step 4 of 4: branched-chain-amino-acid transaminase (EC 2.6.1.42). Genes: SAMN02745111_00462 (A0A1T4V906)
  L-isoleucine + 2-oxoglutarate = (S)-3-methyl-2-oxopentanoate + L-glutamate [RHEA:24801]
  L-leucine + 2-oxoglutarate = 4-methyl-2-oxopentanoate + L-glutamate [RHEA:18321]
  L-valine + 2-oxoglutarate = 3-methyl-2-oxobutanoate + L-glutamate [RHEA:24813]
